Fatty acid biosynthesis in unclassified Lachnoclostridium (metagenomic species pangenome msp_0780)
Subsystem of Gut microbiome atlas model msp_0780, a genome-scale metabolic model of unclassified Lachnoclostridium (metagenomic species pangenome msp_0780). It holds 29 reactions.
The model file names no subsystems; reactions are grouped by the subsystem or pathway that their identifiers have in BiGG, VMH, KEGG or MetaCyc, so a group may be only a fragment of its pathway.

1. Acetyl-CoA:carbon-dioxide ligase (ADP-forming) (rxn00533), EC 6.4.1.2
   ATP + Acetyl-CoA + H2CO3 <-> ADP + Phosphate + H+ + Malonyl-CoA  (cytosol)

2. malonyl-ACP:[acyl-carrier-protein] transferase (rxn05465), EC 2.3.1.0, 2.3.1.39, 2.3.1.85, 2.3.1.86
   Malonyl-CoA + ACP <-> CoA + Malonyl-acyl-carrierprotein-  (cytosol)

3. Octanoyl-[acyl-carrier protein]:malonyl-[acyl-carrier-protein] (rxn05343), EC 2.3.1.41, 2.3.1.85, 2.3.1.86, 2.3.1.179, 2.3.1.180
   H+ + Octanoyl-ACP + Malonyl-acyl-carrierprotein- -> CO2 + 3-oxodecanoyl-acp + ACP  (cytosol)

4. (3R)-3-Hydroxydecanoyl-[acyl-carrier-protein]:NADP+ oxidoreductase (rxn05338), EC 1.1.1.100, 2.3.1.85, 2.3.1.86
   NADPH + H+ + 3-oxodecanoyl-acp -> NADP + (R)-3-Hydroxydecanoyl-[acyl-carrier protein]  (cytosol)

5. Tetradecanoyl-[acyl-carrier protein]:malonyl-[acyl-carrier-protein] (rxn05344), EC 2.3.1.41, 2.3.1.85, 2.3.1.86, 2.3.1.179, 2.3.1.180
   H+ + Myristoyl-ACP + Malonyl-acyl-carrierprotein- -> CO2 + 3-oxohexadecanoyl-acp + ACP  (cytosol)

6. (3R)-3-Hydroxypalmitoyl-[acyl-carrier-protein]:NADP+ oxidoreductase (rxn05336), EC 1.1.1.100, 2.3.1.85, 2.3.1.86
   NADPH + H+ + 3-oxohexadecanoyl-acp -> NADP + R-3-hydroxypalmitoyl-acyl-carrierprotein-  (cytosol)

7. dodecanoyl-[acyl-carrier-protein]:malonyl-[acyl-carrier-protein] (rxn05345), EC 2.3.1.41, 2.3.1.85, 2.3.1.86, 2.3.1.179, 2.3.1.180
   H+ + Dodecanoyl-ACP + Malonyl-acyl-carrierprotein- -> CO2 + 3-oxotetradecanoyl-acp + ACP  (cytosol)

8. (3R)-3-Hydroxytetradecanoyl-[acyl-carrier-protein]:NADP+ (rxn05342), EC 1.1.1.100, 2.3.1.85, 2.3.1.86
   NADPH + H+ + 3-oxotetradecanoyl-acp -> NADP + HMA  (cytosol)

9. butyryl-[acyl-carrier protein]:malonyl-[acyl-carrier-protein] (rxn05346), EC 2.3.1.41, 2.3.1.85, 2.3.1.86, 2.3.1.179, 2.3.1.180
   H+ + Butyryl-ACP + Malonyl-acyl-carrierprotein- -> CO2 + 3-Oxohexanoyl-[acp] + ACP  (cytosol)

10. (3R)-3-Hydroxyhexanoyl-[acyl-carrier-protein]:NADP+ oxidoreductase (rxn05337), EC 1.1.1.100, 2.3.1.85, 2.3.1.86
   NADPH + H+ + 3-Oxohexanoyl-[acp] -> NADP + D-3-Hydroxyhexanoyl-[acp]  (cytosol)

11. Acyl-[acyl-carrier-protein]:malonyl-[acyl-carrier-protein] (rxn05347), EC 2.3.1.41, 2.3.1.85, 2.3.1.86, 2.3.1.179, 2.3.1.180
   H+ + Malonyl-acyl-carrierprotein- + Acetyl-ACP -> CO2 + Acetoacetyl-ACP + ACP  (cytosol)

12. (3R)-3-Hydroxybutanoyl-[acyl-carrier protein]:NADP+ oxidoreductase (rxn05339), EC 1.1.1.100, 2.3.1.85, 2.3.1.86
   NADP + (R)-3-Hydroxybutanoyl-[acyl-carrier protein] <-> NADPH + H+ + Acetoacetyl-ACP  (cytosol)

13. Decanoyl-[acyl-carrier protein]:malonyl-[acyl-carrier-protein] (rxn05348), EC 2.3.1.41, 2.3.1.85, 2.3.1.86, 2.3.1.179, 2.3.1.180
   H+ + Decanoyl-ACP + Malonyl-acyl-carrierprotein- -> CO2 + 3-oxododecanoyl-acp + ACP  (cytosol)

14. (3R)-3-Hydroxydodecanoyl-[acyl-carrier-protein]:NADP+ oxidoreductase (rxn05340), EC 1.1.1.100, 2.3.1.85, 2.3.1.86
   NADPH + H+ + 3-oxododecanoyl-acp -> NADP + D-3-Hydroxydodecanoyl-[acp]  (cytosol)

15. hexanoyl-[acyl-carrier protein]:malonyl-[acyl-carrier-protein] (rxn05350), EC 2.3.1.41, 2.3.1.85, 2.3.1.86, 2.3.1.179, 2.3.1.180
   H+ + Hexanoyl-ACP + Malonyl-acyl-carrierprotein- -> CO2 + 3-oxooctanoyl-acp + ACP  (cytosol)

16. (3R)-3-Hydroxyoctanoyl-[acyl-carrier-protein]:NADP+ oxidoreductase (rxn05341), EC 1.1.1.100, 2.3.1.85, 2.3.1.86
   NADPH + H+ + 3-oxooctanoyl-acp -> NADP + (R)-3-Hydroxyoctanoyl-[acyl-carrier protein]  (cytosol)

17. Palmitate:CoA ligase (AMP-forming) (rxn00947), EC 6.2.1.3
   ATP + CoA + H+ + Palmitate -> PPi + AMP + Palmitoyl-CoA  (cytosol)

18. Butyryl-[acyl-carrier protein]:malonyl-CoA (rxn05322), EC 1.3.1.9, 2.3.1.86
   NADH + H+ + But-2-enoyl-[acyl-carrier protein] -> NAD + Butyryl-ACP  (cytosol)

19. Tetradecanoyl-[acyl-carrier protein]:malonyl-CoA (rxn05323), EC 1.3.1.9, 2.3.1.86
   NADH + H+ + (2E)-Tetradecenoyl-[acp] -> NAD + Myristoyl-ACP  (cytosol)

20. Dodecanoyl-[acyl-carrier protein]:malonyl-CoA (rxn05324), EC 1.3.1.9, 2.3.1.86
   NADH + H+ + (2E)-Dodecenoyl-[acp] -> NAD + Dodecanoyl-ACP  (cytosol)

21. Dodecanoyl-[acyl-carrier-protein] hydrolase (rxn06556), EC 3.1.2.21, 3.1.2.14
   H2O + Dodecanoyl-ACP -> H+ + ddca + ACP  (cytosol)

22. Octanoyl-[acyl-carrier protein]:malonyl-CoA (rxn05325), EC 1.3.1.9, 2.3.1.86
   NADH + H+ + (2E)-Octenoyl-[acp] -> NAD + Octanoyl-ACP  (cytosol)

23. fatty-acyl-ACP hydrolase (rxn08438), EC 3.1.2.14, 3.1.2.-
   H2O + Octanoyl-ACP -> H+ + octanoate + ACP  (cytosol)

24. Hexanoyl-[acyl-carrier protein]:malonyl-CoA (rxn05326), EC 1.3.1.9, 2.3.1.86
   NADH + H+ + (2E)-Hexenoyl-[acp] -> NAD + Hexanoyl-ACP  (cytosol)

25. Decanoyl-[acyl-carrier protein]:malonyl-CoA (rxn05327), EC 1.3.1.9, 2.3.1.86
   NADH + H+ + (2E)-Decenoyl-[acp] -> NAD + Decanoyl-ACP  (cytosol)

26. fatty-acyl-ACP hydrolase (rxn08433), EC 3.1.2.14, 3.1.2.-
   H2O + Decanoyl-ACP -> H+ + Decanoate + ACP  (cytosol)

27. Hexadecanoyl-[acyl-carrier protein]:malonyl-CoA (rxn05328), EC 1.3.1.9, 2.3.1.86
   NADH + H+ + (2E)-Hexadecenoyl-[acp] -> NAD + hexadecanoyl-acp  (cytosol)

28. 3oxoacyl-acp reductase (c18:0) (rxn07577), EC 1.1.1.100
   NADPH + H+ + 3-Oxostearoyl-[acp] -> NADP + 3-Hydroxystearoyl-[acp]  (cytosol)

29. rxn07579, EC 1.3.1.-
   NADH + H+ + (2E)-Octadecenoyl-[acp] -> NAD + Stearoyl-[acyl-carrier protein]  (cytosol)